Peptidoglycan recycling in Labedaea rhizosphaerae

Class: Cell wall biogenesis. Proteins placed by automatic annotation (unreviewed entries).

Member: anhydro-N-acetylmuramic acid kinase (EC 2.7.1.170). Genes: anmK (EV186_103371, A0A4R6SCV3)
  1,6-anhydro-N-acetyl-beta-muramate + ATP + H2O = N-acetyl-D-muramate 6-phosphate + ADP + H(+) [RHEA:24952]
